C5-Branched dibasic acid metabolism - Seonamhaeicola sp. S2-3
KEGG pathway seon00660
Organism: Seonamhaeicola sp. S2-3 (Prokaryotes > Bacteria > Bacteroidota > Seonamhaeicola)
The steps and any description are KEGG's general ones. This genome's genes are matched to them by orthology.
Class: Metabolism > Carbohydrate metabolism

[Isoleucine biosynthesis, pyruvate => 2-oxobutanoate (module M00535, complete in this genome)]
1. Pyruvate => (R)-2-Methylmalate. Acetyl-CoA + Pyruvate + H2O <=> (R)-2-Methylmalate + CoA (R07399, EC 2.3.3.21). Catalysed by (R)-citramalate synthase: BWZ22_14475.
2. (R)-2-Methylmalate <=> 2-Methylmaleate. (R)-2-Methylmalate <=> 2-Methylmaleate + H2O (R03896, EC 4.2.1.35). Catalysed by 3-isopropylmalate/(R)-2-methylmalate dehydratase large subunit: BWZ22_14485; 3-isopropylmalate/(R)-2-methylmalate dehydratase small subunit: BWZ22_14480.
3. 2-Methylmaleate <=> D-erythro-3-Methylmalate. 2-Methylmaleate + H2O <=> D-erythro-3-Methylmalate (R03898, EC 4.2.1.35). Catalysed by 3-isopropylmalate/(R)-2-methylmalate dehydratase large subunit: BWZ22_14485; 3-isopropylmalate/(R)-2-methylmalate dehydratase small subunit: BWZ22_14480.
4. D-erythro-3-Methylmalate <=> 2-Oxobutanoate. 2-Oxobutanoate + CO2 + NADH + H+ <=> D-erythro-3-Methylmalate + NAD+ (R00994, EC 1.1.1.85). Catalysed by 3-isopropylmalate dehydrogenase: BWZ22_09370, BWZ22_14470.

[Further reactions]
* Pyruvate => (S)-2-Acetolactate. (S)-2-Acetolactate + CO2 <=> 2 Pyruvate (R00226, EC 2.2.1.6). Catalysed by acetolactate synthase I/II/III large subunit: BWZ22_08945; acetolactate synthase I/III small subunit: BWZ22_08950.
* Itaconate <=> Itaconyl-CoA. ATP + Itaconate + CoA <=> ADP + Orthophosphate + Itaconyl-CoA (R02404, EC 6.2.1.5). Catalysed by succinyl-CoA synthetase alpha subunit: BWZ22_14580; succinyl-CoA synthetase beta subunit: BWZ22_01150.

[Modules complete in this genome]
* Isoleucine biosynthesis, pyruvate => 2-oxobutanoate (M00535)
